Organism: Oryza brachyantha
Source: MapMan bin assignment (PLAZA 5.0)

Genes assigned to this bin (2):
- LOC102701623 (pre-mRNA-processing factor 39)
- LOC102704273 (uncharacterized LOC102704273)

MapMan bin: RNA processing > pre-mRNA splicing > U2-type-intron-specific major spliceosome > U1 small nuclear ribonucleoprotein particle (snRNP) > accessory protein activities > pre-mRNA-processing protein (PRP39)
Identifier: 16.2.1.1.5.3
Parent bin: RNA processing > pre-mRNA splicing > U2-type-intron-specific major spliceosome > U1 small nuclear ribonucleoprotein particle (snRNP) > accessory protein activities
